# Nitrotoluene degradation - Melaminivora jejuensis
KEGG pathway mje00633
Organism: Melaminivora jejuensis (Prokaryotes > Bacteria > Betaproteobacteria > Melaminivora)
Genes are placed on KEGG's reference pathway by orthology. The organism may not use every step.
Class: Metabolism > Xenobiotics biodegradation and metabolism

Reactions
* Trinitrotoluene => 4-Hydroxylamino-2,6-dinitrotoluene. Trinitrotoluene + 2 NADPH + 2 H+ <=> 4-Hydroxylamino-2,6-dinitrotoluene + 2 NADP+ + H2O (R08014, EC 1.-.-.-). Catalysed by N-ethylmaleimide reductase: LVC68_00205, LVC68_11335.
* Trinitrotoluene => 4-Hydroxylamino-2,6-dinitrotoluene. Trinitrotoluene + 2 NADH + 2 H+ <=> 4-Hydroxylamino-2,6-dinitrotoluene + 2 NAD+ + H2O (R08017, EC 1.-.-.-). Catalysed by N-ethylmaleimide reductase: LVC68_00205, LVC68_11335.
* Trinitrotoluene => 2-Hydroxylamino-4,6-dinitrotoluene. Trinitrotoluene + 2 NADH + 2 H+ <=> 2-Hydroxylamino-4,6-dinitrotoluene + 2 NAD+ + H2O (R08042, EC 1.-.-.-). Catalysed by N-ethylmaleimide reductase: LVC68_00205, LVC68_11335.
